Tetrahydrofolate biosynthesis in Dickeya dadantii 3937

Class: Cofactor biosynthesis. Proteins placed by automatic annotation (unreviewed entries).

Sub-pathway: 2-amino-4-hydroxy-6-hydroxymethyl-7,8-dihydropteridine diphosphate from 7,8-dihydroneopterin triphosphate
Step 3 of 4: dihydroneopterin aldolase (EC 4.1.2.25); 7,8-dihydroneopterin epimerase (EC 5.1.99.8). Genes: folB (Dda3937_00172, E0SDP2)
  7,8-dihydroneopterin = 6-hydroxymethyl-7,8-dihydropterin + glycolaldehyde [RHEA:10540]
  7,8-dihydroneopterin = 7,8-dihydromonapterin [RHEA:45328]

Sub-pathway: 7,8-dihydrofolate from 2-amino-4-hydroxy-6-hydroxymethyl-7,8-dihydropteridine diphosphate and 4-aminobenzoate
Step 1 of 2: dihydropteroate synthase (EC 2.5.1.15). Genes: folP (Dda3937_02346, E0SKX5)
  (7,8-dihydropterin-6-yl)methyl diphosphate + 4-aminobenzoate = 7,8-dihydropteroate + diphosphate [RHEA:19949]
Step 2 of 2: tetrahydrofolate synthase (EC 6.3.2.17); dihydrofolate synthase (EC 6.3.2.12). Genes: folC (Dda3937_02102, E0SL88)
  (6S)-5,6,7,8-tetrahydrofolyl-(gamma-L-Glu)(n) + L-glutamate + ATP = (6S)-5,6,7,8-tetrahydrofolyl-(gamma-L-Glu)(n+1) + ADP + phosphate + H(+) [RHEA:10580]
  7,8-dihydropteroate + L-glutamate + ATP = 7,8-dihydrofolate + ADP + phosphate + H(+) [RHEA:23584]
  10-formyltetrahydrofolyl-(gamma-L-Glu)(n) + L-glutamate + ATP = 10-formyltetrahydrofolyl-(gamma-L-Glu)(n+1) + ADP + phosphate + H(+) [RHEA:51904]
  (6R)-5,10-methylenetetrahydrofolyl-(gamma-L-Glu)(n) + L-glutamate + ATP = (6R)-5,10-methylenetetrahydrofolyl-(gamma-L-Glu)(n+1) + ADP + phosphate + H(+) [RHEA:51912]

Sub-pathway: 5,6,7,8-tetrahydrofolate from 7,8-dihydrofolate
Step 1 of 1: dihydrofolate reductase (EC 1.5.1.3). Genes: folA (Dda3937_01385, E0SH03)
  (6S)-5,6,7,8-tetrahydrofolate + NADP(+) = 7,8-dihydrofolate + NADPH + H(+) [RHEA:15009]

Not placed at a step:
Other members. Genes: folK (Dda3937_00514, E0SBL4)
